Organism: Intrasporangium oryzae NRRL B-24470. Proteins placed by automatic annotation (unreviewed entries).

Sub-pathway: UDP-N-acetyl-alpha-D-glucosamine from N-acetyl-alpha-D-glucosamine 1-phosphate
Step 1 of 1: UDP-N-acetylglucosamine diphosphorylase (EC 2.7.7.23); glucosamine-1-phosphate N-acetyltransferase (EC 2.3.1.157). Genes: glmU (N865_09915, W9G6G4)
  N-acetyl-alpha-D-glucosamine 1-phosphate + UTP + H(+) = UDP-N-acetyl-alpha-D-glucosamine + diphosphate [RHEA:13509]
  alpha-D-glucosamine 1-phosphate + acetyl-CoA = N-acetyl-alpha-D-glucosamine 1-phosphate + CoA + H(+) [RHEA:13725]

Pathway: UDP-N-acetyl-alpha-D-glucosamine biosynthesis (nucleotide-sugar biosynthesis) in Intrasporangium oryzae NRRL B-24470.
